Glutathione biosynthesis in Pseudomonas linyingensis

Class: Sulfur metabolism. Proteins placed by automatic annotation (unreviewed entries).

Sub-pathway: glutathione from L-cysteine and L-glutamate
Step 1 of 2: glutamate--cysteine ligase (EC 6.3.2.2). Genes: gshA (SAMN05216201_102158, A0A1H6TLH6)
  L-cysteine + L-glutamate + ATP = gamma-L-glutamyl-L-cysteine + ADP + phosphate + H(+) [RHEA:13285]
Step 2 of 2: glutathione synthase (EC 6.3.2.3). Genes: gshB (SAMN05216201_104200, A0A1H6W2Q7)
  gamma-L-glutamyl-L-cysteine + glycine + ATP = glutathione + ADP + phosphate + H(+) [RHEA:13557]
